# Aminoacyl-tRNA biosynthesis - Janibacter limosus
KEGG pathway jli00970
Organism: Janibacter limosus (Prokaryotes > Bacteria > Actinomycetota > Janibacter)
Derived from the reference map by orthology, which does not show that the pathway is active here.
Only part of this genome's gene assignments is listed here.
Class: Genetic Information Processing > Translation

## Reactions
L-Tyrosine => L-Tyrosyl-tRNA(Tyr). ATP + L-Tyrosine + tRNA(Tyr) <=> AMP + Diphosphate + L-Tyrosyl-tRNA(Tyr) (R02918, EC 6.1.1.1). Catalysed by tyrosyl-tRNA synthetase: EXU32_05385.
L-Alanine => L-Alanyl-tRNA. ATP + L-Alanine + tRNA(Ala) <=> AMP + Diphosphate + L-Alanyl-tRNA (R03038, EC 6.1.1.7). Catalysed by alanyl-tRNA synthetase: alaS (EXU32_05515).
L-Arginine => L-Arginyl-tRNA(Arg). ATP + L-Arginine + tRNA(Arg) <=> AMP + Diphosphate + L-Arginyl-tRNA(Arg) (R03646, EC 6.1.1.19). Catalysed by arginyl-tRNA synthetase: EXU32_10650.
L-Asparaginyl-tRNA(Asn) => L-Aspartyl-tRNA(Asn). L-Asparaginyl-tRNA(Asn) + L-Glutamate + Orthophosphate + ADP <=> L-Aspartyl-tRNA(Asn) + L-Glutamine + ATP + H2O (R04212, EC 6.3.5.6). Catalysed by aspartyl-tRNA(Asn)/glutamyl-tRNA(Gln) amidotransferase subunit A: gatA (EXU32_10165), EXU32_16715; aspartyl-tRNA(Asn)/glutamyl-tRNA(Gln) amidotransferase subunit B: gatB (EXU32_10160); aspartyl-tRNA(Asn)/glutamyl-tRNA(Gln) amidotransferase subunit C: gatC (EXU32_10170).
L-Cysteine => L-Cysteinyl-tRNA(Cys). ATP + L-Cysteine + tRNA(Cys) <=> AMP + Diphosphate + L-Cysteinyl-tRNA(Cys) (R03650, EC 6.1.1.16). Catalysed by cysteinyl-tRNA synthetase: EXU32_13740.
Glutaminyl-tRNA => L-Glutamyl-tRNA(Gln). Glutaminyl-tRNA + L-Glutamate + Orthophosphate + ADP <=> L-Glutamyl-tRNA(Gln) + L-Glutamine + ATP + H2O (R03905, EC 6.3.5.7). Catalysed by aspartyl-tRNA(Asn)/glutamyl-tRNA(Gln) amidotransferase subunit A: gatA, EXU32_16715; aspartyl-tRNA(Asn)/glutamyl-tRNA(Gln) amidotransferase subunit B: gatB; aspartyl-tRNA(Asn)/glutamyl-tRNA(Gln) amidotransferase subunit C: gatC.
Glycine => Glycyl-tRNA(Gly). ATP + Glycine + tRNA(Gly) <=> AMP + Diphosphate + Glycyl-tRNA(Gly) (R03654, EC 6.1.1.14). Catalysed by glycyl-tRNA synthetase: EXU32_04950.
L-Histidine => L-Histidyl-tRNA(His). ATP + L-Histidine + tRNA(His) <=> AMP + Diphosphate + L-Histidyl-tRNA(His) (R03655, EC 6.1.1.21). Catalysed by histidyl-tRNA synthetase: EXU32_06480.
L-Isoleucine => L-Isoleucyl-tRNA(Ile). ATP + L-Isoleucine + tRNA(Ile) <=> AMP + Diphosphate + L-Isoleucyl-tRNA(Ile) (R03656, EC 6.1.1.5). Catalysed by isoleucyl-tRNA synthetase: EXU32_04120.
L-Leucine => L-Leucyl-tRNA. ATP + L-Leucine + tRNA(Leu) <=> AMP + Diphosphate + L-Leucyl-tRNA (R03657, EC 6.1.1.4). Catalysed by leucyl-tRNA synthetase: EXU32_09140.
L-Lysine => L-Lysyl-tRNA. ATP + L-Lysine + tRNA(Lys) <=> AMP + Diphosphate + L-Lysyl-tRNA (R03658, EC 6.1.1.6). Catalysed by lysyl-tRNA synthetase, class II: lysS (EXU32_01650).
L-Methionine => L-Methionyl-tRNA. ATP + L-Methionine + tRNA(Met) <=> AMP + Diphosphate + L-Methionyl-tRNA (R03659, EC 6.1.1.10). Catalysed by methionyl-tRNA synthetase: EXU32_01955.
L-Methionyl-tRNA + 10-Formyltetrahydrofolate <=> Tetrahydrofolate + N-Formylmethionyl-tRNA (R03940, EC 2.1.2.9). Catalysed by methionyl-tRNA formyltransferase: EXU32_05690.
L-Phenylalanine => L-Phenylalanyl-tRNA(Phe). ATP + L-Phenylalanine + tRNA(Phe) <=> AMP + Diphosphate + L-Phenylalanyl-tRNA(Phe) (R03660, EC 6.1.1.20). Catalysed by phenylalanyl-tRNA synthetase alpha chain: EXU32_05325; phenylalanyl-tRNA synthetase beta chain: EXU32_05330.
L-Proline => L-Prolyl-tRNA(Pro). ATP + L-Proline + tRNA(Pro) <=> AMP + Diphosphate + L-Prolyl-tRNA(Pro) (R03661, EC 6.1.1.15). Catalysed by prolyl-tRNA synthetase: EXU32_09495.
L-Serine => L-Seryl-tRNA(Ser). ATP + L-Serine + tRNA(Ser) <=> AMP + Diphosphate + L-Seryl-tRNA(Ser) (R03662, EC 6.1.1.11). Catalysed by seryl-tRNA synthetase: EXU32_14310.
L-Threonine => L-Threonyl-tRNA(Thr). ATP + L-Threonine + tRNA(Thr) <=> AMP + Diphosphate + L-Threonyl-tRNA(Thr) (R03663, EC 6.1.1.3). Catalysed by threonyl-tRNA synthetase: EXU32_06370.
L-Tryptophan => L-Tryptophanyl-tRNA(Trp). ATP + L-Tryptophan + tRNA(Trp) <=> AMP + Diphosphate + L-Tryptophanyl-tRNA(Trp) (R03664, EC 6.1.1.2). Catalysed by tryptophanyl-tRNA synthetase: trpS (EXU32_02805).
L-Valine => L-Valyl-tRNA(Val). ATP + L-Valine + tRNA(Val) <=> AMP + Diphosphate + L-Valyl-tRNA(Val) (R03665, EC 6.1.1.9). Catalysed by valyl-tRNA synthetase: valS (EXU32_04060).
L-Aspartate => L-Aspartyl-tRNA(Asp). tRNA(Asp) + L-Aspartate + ATP <=> L-Aspartyl-tRNA(Asp) + Diphosphate + AMP (R05577, EC 6.1.1.12). Catalysed by aspartyl-tRNA synthetase: aspS (EXU32_05480).
L-Glutamate => L-Glutamyl-tRNA(Glu). tRNA(Glu) + L-Glutamate + ATP <=> L-Glutamyl-tRNA(Glu) + Diphosphate + AMP (R05578, EC 6.1.1.17). Catalysed by glutamyl-tRNA synthetase: EXU32_10045.
L-Serine => L-Seryl-tRNA(Sec). ATP + L-Serine + tRNA(Sec) <=> AMP + Diphosphate + L-Seryl-tRNA(Sec) (R08218, EC 6.1.1.11). Catalysed by seryl-tRNA synthetase: EXU32_14310.
L-Seryl-tRNA(Sec) => L-Selenocysteinyl-tRNA(Sec). L-Seryl-tRNA(Sec) + Selenophosphoric acid <=> L-Selenocysteinyl-tRNA(Sec) + Orthophosphate (R08219, EC 2.9.1.1). Catalysed by L-seryl-tRNA(Ser) seleniumtransferase: EXU32_16770.

## Other genes on the map
EXU32_12285: tRNA-Tyr [K14236]
